DDX20: predicted functional interactions
Reactome functional interaction network. Organism: Homo sapiens.

- DDX20 has a predicted functional interaction (classifier score) with DHX15 (0.90), DHX9 (0.93), LSM11 (0.93), MYC (0.91), NUFIP1 (0.89), PPP4R2 (0.91), SNRNP70 (0.88), STRAP (0.95).